Pathway: Phosphotransferase system (PTS) - Rhizobium croatiense
KEGG pathway rct02060
Organism: Rhizobium croatiense (Prokaryotes > Bacteria > Alphaproteobacteria > Rhizobium)
Genes are placed on KEGG's reference pathway by orthology. The organism may not use every step.
Class: Environmental Information Processing > Membrane transport

## Interactions and regulation (reference wiring, genes placed by orthology)
  Key: -> activation, -| inhibition, => induced expression, =| repressed expression, --- binding, -+- dissociation, ..> indirect effect, -/- lost interaction, ... state change.
  PYR68_11110 [ptsI] -> PYR68_11105 [ptsH]/PYR68_19835 [ptsH] (phosphorylation)
  PYR68_11105 [ptsH]/PYR68_19835 [ptsH] -> PYR68_19840 [manXa] (phosphorylation)
  PYR68_19840 [manXa] is linked to D-Mannose 6-phosphate (relation type not given)
  D-Mannose is linked to PYR68_19840 [manXa] (relation type not given)
  Nitrogen is linked to ptsN (relation type not given)

## Genes
  PYR68_11110: phosphoenolpyruvate-utilizing N-terminal domain-containing protein [K08483; EC 2.7.3.9]
  PYR68_11105: HPr family phosphocarrier protein [K02784]
  PYR68_19835: HPr family phosphocarrier protein [K02784]
  PYR68_19840: PTS sugar transporter subunit IIA [K02793; EC 2.7.1.191]
  ptsP (PYR68_17660): phosphoenolpyruvate--protein phosphotransferase [K08484; EC 2.7.3.9]
  ptsN (PYR68_00245): PTS IIA-like nitrogen regulatory protein PtsN [K02806; EC 2.7.1.-]
